Cofactor and Prosthetic Group Biosynthesis in Acidiferrobacter thiooxydans ZJ
Subsystem of EMBL GEMs Acidiferrobacter thiooxydans ZJ, a genome-scale metabolic model of Acidiferrobacter thiooxydans ZJ. It holds 128 reactions and 115 genes.
The model file names no subsystems; reactions are grouped by the subsystem or pathway that their identifiers have in BiGG, VMH, KEGG or MetaCyc, so a group may be only a fragment of its pathway.

reaction | equation | compartment | EC | gene rule | PMID
4-amino-4-deoxychorismate synthase | Chorismate + L-Glutamine => 4-amino-4-deoxychorismate + L-Glutamate | cytosol | 2.6.1.85 | WP_065971696.1 and WP_065971731.1 | -
4-aminobenzoate synthase | 4-amino-4-deoxychorismate => 4-Aminobenzoate + H+ + Pyruvate | cytosol | 4.1.3.38 | WP_065971729.1 or WP_065971730.1 | -
Dihydropteroate synthase | 4-Aminobenzoate + 6-hydroxymethyl-dihydropterin pyrophosphate => Dihydropteroate + Diphosphate | cytosol | 2.5.1.15 | WP_065970795.1 | -
Dihydrofolate synthase | ATP + Dihydropteroate + L-Glutamate => ADP + 7,8-Dihydrofolate + H+ + Phosphate | cytosol | 6.3.2.17 | WP_065968759.1 | -
Dihydrofolate reductase | 7,8-Dihydrofolate + H+ + NADPH <=> NADP+ + 5,6,7,8-Tetrahydrofolate | cytosol | 1.5.1.3 | WP_065971935.1 | -
1-deoxy-D-xylulose 5-phosphate synthase | Glyceraldehyde 3-phosphate + H+ + Pyruvate => CO2 + 1-deoxy-D-xylulose 5-phosphate | cytosol | 2.2.1.7 | WP_065972211.1 | -
1-deoxy-D-xylulose reductoisomerase | 1-deoxy-D-xylulose 5-phosphate + H+ + NADPH => 2-C-methyl-D-erythritol 4-phosphate + NADP+ | cytosol | 1.1.1.267 | WP_065972152.1 | -
2-C-methyl-D-erythritol 4-phosphate cytidylyltransferase | 2-C-methyl-D-erythritol 4-phosphate + CTP + H+ => 4-(cytidine 5'-diphospho)-2-C-methyl-D-erythritol + Diphosphate | cytosol | 2.7.7.60 | WP_065971070.1 | -
4-(cytidine 5'-diphospho)-2-C-methyl-D-erythritol kinase | 4-(cytidine 5'-diphospho)-2-C-methyl-D-erythritol + ATP => 2-phospho-4-(cytidine 5'-diphospho)-2-C-methyl-D-erythritol + ADP + H+ | cytosol | 2.7.1.148 | WP_083996071.1 | -
2-C-methyl-D-erythritol 2,4-cyclodiphosphate synthase | 2-phospho-4-(cytidine 5'-diphospho)-2-C-methyl-D-erythritol => 2-C-methyl-D-erythritol 2,4-cyclodiphosphate + CMP | cytosol | 4.6.1.12 | WP_065971072.1 | -
Pyridoxine 5'-phosphate synthase | 1-deoxy-D-xylulose 5-phosphate + NAD+ + O-Phospho-4-hydroxy-L-threonine => CO2 + H+ + 2 H2O + NADH + Pyridoxine 5'-phosphate + Phosphate | cytosol | - | WP_065970185.1 and WP_065971212.1 | -
Pyridoxine 5'-phosphate oxidase (anaerboic | NAD+ + Pyridoxine 5'-phosphate => H+ + NADH + Pyridoxal 5'-phosphate | cytosol | - | - | -
D-alanine transaminase | D-Alanine + Pyridoxal 5'-phosphate => Pyridoxamine 5'-phosphate + Pyruvate | cytosol | - | WP_065970305.1 | -
Pyridoxamine 5'-phosphate oxidase | H2O + O2 + Pyridoxamine 5'-phosphate => Hydrogen peroxide + Ammonium + Pyridoxal 5'-phosphate | cytosol | 1.4.3.5 | - | -
Alanine transaminase | L-Alanine + Pyridoxal 5'-phosphate => Pyridoxamine 5'-phosphate + Pyruvate | cytosol | - | WP_065970305.1 | -
Thiazole phosphate synthesis | ATP + L-Cysteine + 1-deoxy-D-xylulose 5-phosphate + L-Tyrosine => 4-Methyl-5-(2-phosphoethyl)-thiazole + L-Alanine + AMP + CO2 + H+ + H2O + Diphosphate + 4-Hydroxy-benzyl alcohol | cytosol | - | WP_065970288.1 or WP_065971603.1 | -
Thiamine-phosphate diphosphorylase | 2-Methyl-4-amino-5-hydroxymethylpyrimidine diphosphate + 4-Methyl-5-(2-phosphoethyl)-thiazole + H+ => Diphosphate + Thiamin monophosphate | cytosol | 2.5.1.3 | WP_065969043.1 | -
Thiamine-phosphate kinase | ATP + Thiamin monophosphate => ADP + Thiamine diphosphate | cytosol | 2.7.4.16 | WP_065970288.1 | -
Thiamin pyrophosphatase | H2O + Thiamine diphosphate => H+ + Phosphate + Thiamin monophosphate | cytosol | 3.6.1.15 | WP_065970658.1 | -
Thiazole phosphate synthesis | ATP + Dehydroglycine + 1-deoxy-D-xylulose 5-phosphate + H+ + IscS with bound sulfur + NADPH => 4-Methyl-5-(2-phosphoethyl)-thiazole + AMP + CO2 + 2 H2O + IscS sulfur acceptor protein + NADP+ + Diphosphate | cytosol | - | - | -
ISC Cysteine desulfuration | L-Cysteine + IscS sulfur acceptor protein => L-Alanine + IscS with bound sulfur | cytosol | - | WP_065969931.1 or WP_065971803.1 | -
ISC [2Fe-2S] regeneration | [2Fe-1S] desulfurated iron-sulfur cluster + IscS with bound sulfur + IscU scaffold protein => 4 H+ + IscS sulfur acceptor protein + IscU with bound [2Fe-2S] cluster | cytosol | - | (WP_065968639.1 and WP_065969931.1) or (WP_065971803.1 and WP_065971804.1) | -
ISC [2Fe-2S] Synthesis II | FADH2 + 2 Fe2+ + 2 IscS with bound sulfur + IscU with bound [2Fe-2S] cluster => FAD + 6 H+ + 2 IscS sulfur acceptor protein + IscU with two bound [2Fe-2S] clusters | cytosol | - | (WP_065968639.1 and WP_065969931.1) or (WP_065971803.1 and WP_065971804.1 and WP_083996081.1) | -
ISC [4Fe-4S] Reduction | FADH2 + 2 H+ + IscU with two bound [2Fe-2S] clusters => FAD + IscU with bound [4Fe-4S] cluster | cytosol | - | WP_065971804.1 or (WP_065968639.1 and WP_065969931.1) | -
ISC [4Fe-4S] Transfer | 4 H+ + IscU with bound [4Fe-4S] cluster => [4Fe-4S] iron-sulfur cluster + IscU scaffold protein | cytosol | - | (WP_065968639.1 and WP_065969931.1) or (WP_065971804.1 and WP_065971805.1) | -
Lipoate synthase | [4Fe-4S] iron-sulfur cluster + 2 S-Adenosyl-L-methionine + H+ + NAD+ + Octanoate (protein bound) => [2Fe-2S] iron-sulfur cluster + 2 5'-Deoxyadenosine + 2 Fe2+ + Lipoate (protein bound) + 2 L-Methionine + NADH | cytosol | - | WP_065969148.1 | -
Biotin synthase | [2Fe-2S] iron-sulfur cluster + S-Adenosyl-L-methionine + Dethiobiotin => [2Fe-1S] desulfurated iron-sulfur cluster + Biotin + 5'-Deoxyadenosine + H+ + L-Methionine | cytosol | - | WP_083995774.1 | -
Biotin synthase | Dethiobiotin + 2 Sulfur <=> Biotin + Hydrogen sulfide | cytosol | 2.8.1.6 | - | -
5'-deoxyadenosine nuclosidase | 5'-Deoxyadenosine + H2O => 5'-deoxyribose + Adenine | cytosol | - | - | -
Ferrochelatase | Fe2+ + Protoporphyrin => 2 H+ + Protoheme | cytosol | 4.99.1.1 | WP_083995641.1 | -
Heme O synthase | Farnesyl diphosphate + H2O + Protoheme => Heme O + Diphosphate | cytosol | 2.5.1.- | WP_065972087.1 | -
Sirohydrochlorin ferrochelatase | Fe2+ + Sirohydrochlorin => 3 H+ + Siroheme | cytosol | 4.99.1.4 | WP_065972039.1 | -
ISC [2Fe-2S] Transfer | 4 H+ + IscU with bound [2Fe-2S] cluster => [2Fe-2S] iron-sulfur cluster + IscU scaffold protein | cytosol | - | (WP_065968639.1 and WP_065969931.1) or (WP_065971804.1 and WP_065971805.1) | -
MoaD sulfuration (nadh, assumed) | IscS with bound sulfur + MoaD Protein with bound AMP + NADH => AMP + IscS sulfur acceptor protein + MoaD Protein with thiocarboxylate + NAD+ | cytosol | - | WP_065970446.1 and WP_065971803.1 | -
Molybdopterin synthase | Cyclic pyranopterin monophosphate + Cu2+ + 2 MoaD Protein with thiocarboxylate => 5 H+ + 2 MoaD Protein with carboxylate + Molybdopterin | cytosol | - | WP_065970446.1 and WP_065970447.1 | -
Molybdopterin synthase sulfurylase | ATP + H+ + MoaD Protein with carboxylate => MoaD Protein with bound AMP + Diphosphate | cytosol | - | WP_065971473.1 or WP_083995838.1 | -
Molybdopterin adenylyltransferase | ATP + H+ + Molybdopterin => Adenylated molybdopterin + Diphosphate | cytosol | 2.7.7.75 | WP_065971390.1 | -
Bis-molybdenum cofactor synthase | Molybdenum cofactor + Adenylated molybdopterin => AMP + Bis-molybdenum cofactor + Cu2+ | cytosol | - | WP_083996054.1 | -
Bis-molybdopterin guanine dinucleotide synthase (single GDP) | Bis-molybdenum cofactor + GTP + H+ => Bis-molybdopterin mono-guanine dinucleotide + Diphosphate | cytosol | - | WP_083996040.1 | -
Bis-molybdopterin guanine dinucleotide synthase | Bis-molybdopterin mono-guanine dinucleotide + GTP + H+ => Bis-molybdopterin guanine dinucleotide + Diphosphate | cytosol | - | WP_083996040.1 | -
Molybdenum cofactor synthase | 2 H+ + Molybdate + Adenylated molybdopterin => AMP + Cu2+ + H2O + Molybdenum cofactor | cytosol | - | WP_083996054.1 | -
Gamma-glutamylcysteine synthetase | ATP + L-Cysteine + L-Glutamate => ADP + Gamma-L-Glutamyl-L-cysteine + H+ + Phosphate | cytosol | 6.3.2.2 | - | -
Glutathione synthetase | ATP + Gamma-L-Glutamyl-L-cysteine + Glycine => ADP + Reduced glutathione + H+ + Phosphate | cytosol | 6.3.2.3 | WP_065971669.1 | -
Formaldehyde glutathione ligase (spontaneous) | Formaldehyde + Reduced glutathione <=> Hydroxymethylglutathione | cytosol | 4.4.1.22 | none (spontaneous) | -
Formaldehyde dehydrogenase | Hydroxymethylglutathione + NAD+ <=> S-Formylglutathione + H+ + NADH | cytosol | 1.1.1, 1.1.1.284 | WP_065968687.1 | -
S-Formylglutathione hydralase | S-Formylglutathione + H2O => Formate + Reduced glutathione + H+ | cytosol | 3.1.2.12 | WP_065968686.1 | -
Glutathione oxidoreductase | Oxidized glutathione + H+ + NADPH <=> 2 Reduced glutathione + NADP+ | cytosol | 1.8.1.7 | WP_065970552.1 or WP_065972026.1 | -
Glutamyl-tRNA synthetase | ATP + L-Glutamate + TRNA (Glu) => AMP + L-Glutamyl-tRNA(Glu) + Diphosphate | cytosol | 6.1.1.24 | WP_065968771.1 or WP_065969326.1 | -
Glutamyl-tRNA reductase | L-Glutamyl-tRNA(Glu) + H+ + NADPH => L-Glutamate 1-semialdehyde + NADP+ + TRNA (Glu) | cytosol | 1.2.1.70 | WP_065971457.1 | -
Glutamate-1-semialdehyde aminotransferase | L-Glutamate 1-semialdehyde <=> 5-Amino-4-oxopentanoate | cytosol | 5.4.3.8 | WP_065969044.1 | -
Porphobilinogen synthase | 2 5-Amino-4-oxopentanoate => H+ + 2 H2O + Porphobilinogen | cytosol | 4.2.1.24 | WP_065970149.1 | -
Hydroxymethylbilane synthase | H2O + 4 Porphobilinogen => Hydroxymethylbilane + 4 Ammonium | cytosol | 4.3.1.8 | WP_065970213.1 | -
Uroporphyrinogen-III synthase | Hydroxymethylbilane => H2O + Uroporphyrinogen III | cytosol | 4.2.1.75 | - | -
Uroporphyrinogen methyltransferase | 2 S-Adenosyl-L-methionine + Uroporphyrinogen III => 2 S-Adenosyl-L-homocysteine + Dihydrosirohydrochlorin + H+ | cytosol | 2.1.1.107 | WP_065969913.1 or WP_065972039.1 | -
Sirohydrochlorin dehydrogenase (NAD) | Dihydrosirohydrochlorin + NAD+ => H+ + NADH + Sirohydrochlorin | cytosol | 1.3.1.76 | WP_065972039.1 | -
Uroporphyrinogen decarboxylase (uroporphyrinogen III) | 4 H+ + Uroporphyrinogen III => 4 CO2 + Coproporphyrinogen III | cytosol | 4.1.1.37 | WP_065971351.1 | -
Coproporphyrinogen oxidase (O2 required) | Coproporphyrinogen III + 2 H+ + O2 => 2 CO2 + 2 H2O + Protoporphyrinogen IX | cytosol | 1.3.3.3 | WP_065969018.1 or WP_065969165.1 | -
Protoporphyrinogen oxidase (aerobic) | 1.5 O2 + Protoporphyrinogen IX => 3 H2O + Protoporphyrin | cytosol | 1.3.3.4 | WP_065971332.1 or WP_065971459.1 | -
Oxygen Independent coproporphyrinogen-III oxidase | 2 S-Adenosyl-L-methionine + Coproporphyrinogen III => 2 CO2 + 2 5'-Deoxyadenosine + 2 L-Methionine + Protoporphyrinogen IX | cytosol | 1.3.99.22 | WP_065969157.1 or WP_065971331.1 | -
O-Phospho-4-hydroxy-L-threonine:2-oxoglutarate aminotransferase | L-Glutamate + 2-Oxo-3-hydroxy-4-phosphobutanoate <=> 2-Oxoglutarate + O-Phospho-4-hydroxy-L-threonine | cytosol | 2.6.1.52 | WP_065972169.1 | -
4-Hydroxy-L-threonine synthase | H2O + O-Phospho-4-hydroxy-L-threonine => 4-Hydroxy-L-threonine + Phosphate | cytosol | 4.2.3.1 | WP_065969632.1 | -
S-adenosylmethione:2-demthylmenaquinole methyltransferase (menaquinone 8) | 2-Demethylmenaquinol 8 + S-Adenosyl-L-methionine => S-Adenosyl-L-homocysteine + H+ + Menaquinol 8 | cytosol | 2.1.1.163 | WP_065970127.1 | -
4-amino-2-methyl-5-phosphomethylpyrimidine synthetase | 5-amino-1-(5-phospho-D-ribosyl)imidazole + H2O => 4-Amino-2-methyl-5-phosphomethylpyrimidine + 2 Formate + 4 H+ | cytosol | - | WP_065969835.1 | -
Phosphomethylpyrimidine kinase | 4-Amino-2-methyl-5-phosphomethylpyrimidine + ATP => 2-Methyl-4-amino-5-hydroxymethylpyrimidine diphosphate + ADP | cytosol | 2.7.4.7 | WP_065969043.1 or WP_083995647.1 | -
2-Methyl-4-amino-5-hydroxymethylpyrimidine diphosphatase | 2-Methyl-4-amino-5-hydroxymethylpyrimidine diphosphate + H2O => 4-Amino-2-methyl-5-phosphomethylpyrimidine + H+ + Phosphate | cytosol | - | WP_065970658.1 | -
4-amino-2-methyl-5-phosphomethylpyrimidine synthetase | 5-amino-1-(5-phospho-D-ribosyl)imidazole + H2O + NAD+ => 4-Amino-2-methyl-5-phosphomethylpyrimidine + 2 Formate + 3 H+ + NADH | cytosol | - | WP_065969835.1 | -
Aspartate 1-decarboxylase | L-Aspartate + H+ => Beta-Alanine + CO2 | cytosol | 4.1.1.15 | WP_065971132.1 | -
Pantothenate synthase | Beta-Alanine + ATP + (R)-Pantoate => AMP + H+ + (R)-Pantothenate + Diphosphate | cytosol | 6.3.2.1 | WP_065971131.1 | -
Pantothenate kinase | ATP + (R)-Pantothenate => D-4'-Phosphopantothenate + ADP + H+ | cytosol | 2.7.1.33 | WP_065971711.1 | -
Phosphopantothenate-cysteine ligase | D-4'-Phosphopantothenate + CTP + L-Cysteine => N-((R)-4-Phosphopantothenoyl)-L-cysteine + CMP + H+ + Diphosphate | cytosol | 6.3.2.5 | WP_065968644.1 | -
Phosphopantothenoylcysteine decarboxylase | N-((R)-4-Phosphopantothenoyl)-L-cysteine + H+ => CO2 + Pantetheine 4'-phosphate | cytosol | 4.1.1.36 | WP_065968644.1 | -
Pantetheine-phosphate adenylyltransferase | ATP + H+ + Pantetheine 4'-phosphate => Dephospho-CoA + Diphosphate | cytosol | 2.7.7.3 | WP_065971497.1 | -
Dephospho-CoA kinase | ATP + Dephospho-CoA => ADP + CoA + H+ | cytosol | 2.7.1.24 | WP_065968816.1 | -
L-aspartate oxidase | L-Aspartate + Ubiquinone-8 => H+ + Iminoaspartate + Ubiquinol-8 | cytosol | - | WP_065971222.1 | -
Quinolinate synthase | Dihydroxyacetone phosphate + Iminoaspartate => 2 H2O + Phosphate + Quinolinate | cytosol | 2.5.1.72 | WP_083996224.1 | -
Nicotinate-nucleotide diphosphorylase (carboxylating) | 2 H+ + 5-Phospho-alpha-D-ribose 1-diphosphate + Quinolinate => CO2 + Nicotinate D-ribonucleotide + Diphosphate | cytosol | 2.4.2.19 | WP_065970625.1 | -
L-aspartate oxidase | L-Aspartate + Fumarate => H+ + Iminoaspartate + Succinate | cytosol | 1.5.99 | WP_065971222.1 | -
L-aspartate oxidase | L-Aspartate + O2 => H+ + Hydrogen peroxide + Iminoaspartate | cytosol | 1.4.3.16 | WP_065971222.1 | -
Biotin synthase (ala-L producing) | L-Cysteine + Dethiobiotin => L-Alanine + Biotin + 2 H+ | cytosol | - | WP_083995774.1 | -
Biotin synthase | S-Adenosyl-L-methionine + Dethiobiotin + Sulfur => Biotin + 5'-Deoxyadenosine + H+ + L-Methionine | cytosol | 2.8.1.6 | WP_083995774.1 | -
Cyclic pyranopterin monophosphate synthase | GTP + H2O => Cyclic pyranopterin monophosphate + Diphosphate | cytosol | 4.1.99.18 | (WP_065968797.1 and WP_065970440.1) or (WP_065970440.1 and WP_065970443.1) | -
3,4-Dihydroxy-2-butanone-4-phosphate synthase | D-Ribulose 5-phosphate => 3,4-dihydroxy-2-butanone 4-phosphate + Formate + H+ | cytosol | 4.1.99.12 | WP_065970295.1 or WP_083995754.1 | -
Riboflavin synthase | 4-(1-D-Ribitylamino)-5-aminouracil + 3,4-dihydroxy-2-butanone 4-phosphate => 6,7-Dimethyl-8-(1-D-ribityl)lumazine + 2 H2O + Phosphate | cytosol | 2.5.1.78 | WP_065970292.1 or (WP_065970292.1 and WP_065970301.1) | -
Riboflavin synthase | 2 6,7-Dimethyl-8-(1-D-ribityl)lumazine => 4-(1-D-Ribitylamino)-5-aminouracil + Riboflavin | cytosol | 2.5.1.9 | WP_065970301.1 or (WP_065970292.1 and WP_065970301.1) | -
Riboflavin kinase | ATP + Riboflavin => ADP + FMN + H+ | cytosol | 2.7.1.26 | WP_065971593.1 | -
FMN adenylyltransferase | ATP + FMN + H+ => FAD + Diphosphate | cytosol | 2.7.7.2 | WP_065971593.1 | -
FMN reductase | FMN + H+ + NADH => Reduced FMN + NAD+ | cytosol | 1.5.1.42 | WP_083995667.1 | -
1,4-dihydroxy-2-napthoyl-CoA synthase | H+ + O-Succinylbenzoyl-CoA => 1,4-dihydroxy-2-napthoyl-CoA + H2O | cytosol | - | - | -
1,4-dihydroxy-2-napthoyl-CoA thioesterase | 1,4-dihydroxy-2-napthoyl-CoA + H2O => CoA + 1,4-Dihydroxy-2-naphthoate + H+ | cytosol | - | WP_065971551.1 | -
1,4-dihydroxy-2-naphthoate octaprenyltransferase | 1,4-Dihydroxy-2-naphthoate + All-trans-Octaprenyl diphosphate => 2-Demethylmenaquinone 8 + CO2 + H+ + Diphosphate | cytosol | - | - | -
S-adenosylmethione:2-demethylmenaquinone methyltransferase | 2-Demethylmenaquinone 8 + S-Adenosyl-L-methionine => S-Adenosyl-L-homocysteine + H+ + Menaquinone 8 | cytosol | - | WP_065970127.1 | -
L-aspartate oxidase | L-Aspartate + Menaquinone 8 => H+ + Iminoaspartate + Menaquinol 8 | cytosol | - | WP_065971222.1 | -
1-hydroxy-2-methyl-2-(E)-butenyl 4-diphosphate reductase (dmpp) | H+ + 1-hydroxy-2-methyl-2-(E)-butenyl 4-diphosphate + NADH => Dimethylallyl diphosphate + H2O + NAD+ | cytosol | 1.17.1.2 | WP_065971589.1 or WP_065971606.1 | -
Dimethylallyltranstransferase | Dimethylallyl diphosphate + Isopentenyl diphosphate => Geranyl diphosphate + Diphosphate | cytosol | 2.5.1.1 | WP_083996313.1 | -
Geranyltranstransferase | Geranyl diphosphate + Isopentenyl diphosphate => Farnesyl diphosphate + Diphosphate | cytosol | 2.5.1.10 | WP_083996313.1 | -
Octaprenyl pyrophosphate synthase | Farnesyl diphosphate + 5 Isopentenyl diphosphate => All-trans-Octaprenyl diphosphate + 5 Diphosphate | cytosol | 2.5.1.90 | WP_065971600.1 | -
Hydroxybenzoate octaprenyltransferase | 4-Hydroxybenzoate + All-trans-Octaprenyl diphosphate => 3-Octaprenyl-4-hydroxybenzoate + Diphosphate | cytosol | 2.5.1.39 | WP_065968946.1 | -
Octaprenyl-hydroxybenzoate decarboxylase | 3-Octaprenyl-4-hydroxybenzoate + H+ => 2-Octaprenylphenol + CO2 | cytosol | 4.1.1.98 | WP_065969158.1 | -
2-Octaprenylphenol hydroxylase | 2-Octaprenylphenol + 0.5 O2 => 2-Octaprenyl-6-hydroxyphenol | cytosol | - | WP_065970120.1 | -
Undecaprenyl diphosphate synthase | Farnesyl diphosphate + 8 Isopentenyl diphosphate => 8 Diphosphate + Undecaprenyl diphosphate | cytosol | 2.5.1, 2.5.1.31, 2.5.1. | WP_065969446.1 or WP_065972150.1 | -
1-Deoxy-D-xylulose kinase | ATP + 1-deoxy-D-xylulose => ADP + 1-deoxy-D-xylulose 5-phosphate + H+ | cytosol | 2.7.1 | WP_065969390.1 | -
Erythrose 4-phosphate dehydrogenase | D-Erythrose 4-phosphate + H2O + NAD+ <=> 4-Phospho-D-erythronate + 2 H+ + NADH | cytosol | 1.2.1.72 | WP_065971681.1 | -
Erythronate 4-phosphate (4per) dehydrogenase | 4-Phospho-D-erythronate + NAD+ <=> H+ + NADH + 2-Oxo-3-hydroxy-4-phosphobutanoate | cytosol | 1.1.1.290 | - | -
GTP cyclohydrolase I | GTP + H2O => 2-Amino-4-hydroxy-6-(erythro-1,2,3-trihydroxypropyl)dihydropteridine triphosphate + Formate + H+ | cytosol | 3.5.4.16 | WP_065969389.1 or WP_065972210.1 | -
Dihydroneopterin triphosphate pyrophosphatase | 2-Amino-4-hydroxy-6-(erythro-1,2,3-trihydroxypropyl)dihydropteridine triphosphate + H2O => Dihydroneopterin monophosphate + H+ + Diphosphate | cytosol | 3.6.1.67 | WP_065969733.1 or WP_065969779.1 or WP_065971425.1 or WP_065971557.1 | -
Dihydroneopterin monophosphate dephosphorylase | Dihydroneopterin monophosphate + H2O => Dihydroneopterin + Phosphate | cytosol | 3.6.1.- | WP_065969733.1 or WP_065969779.1 or WP_065971425.1 or WP_065971854.1 | -
Dihydroneopterin aldolase reversible | Dihydroneopterin <=> 6-hydroxymethyl dihydropterin + Glycolaldehyde | cytosol | 4.1.2.25 | WP_065968674.1 | -
6-hydroxymethyl-dihydropterin pyrophosphokinase | 6-hydroxymethyl dihydropterin + ATP => 6-hydroxymethyl-dihydropterin pyrophosphate + AMP + H+ | cytosol | 2.7.6.3 | WP_065971128.1 | -
GTP cyclohydrolase II (25drapp) | GTP + 3 H2O => 2,5-Diamino-6-(ribosylamino)-4-(3H)-pyrimidinone 5'-phosphate + Formate + 2 H+ + Diphosphate | cytosol | 3.5.4.25 | - | -
Diaminohydroxyphosphoribosylaminopryrimidine deaminase (25drapp) | 2,5-Diamino-6-(ribosylamino)-4-(3H)-pyrimidinone 5'-phosphate + H+ + H2O => 5-Amino-6-(5'-phosphoribosylamino)uracil + Ammonium | cytosol | 3.5.4.26 | WP_065970320.1 | -
5-amino-6-(5-phosphoribosylamino)uracil reductase | 5-Amino-6-(5'-phosphoribosylamino)uracil + H+ + NADPH => 5-Amino-6-(5'-phosphoribitylamino)uracil + NADP+ | cytosol | 1.1.1.193 | WP_065970320.1 | -
Pyrimidine phosphatase | 5-Amino-6-(5'-phosphoribitylamino)uracil + H2O => 4-(1-D-Ribitylamino)-5-aminouracil + Phosphate | cytosol | 3.1.3.- | - | -
GTP diphosphokinase | ATP + GTP => AMP + Guanosine 3'-diphosphate 5'-triphosphate + H+ | cytosol | 2.7.6.5 | - | -
Guanosine-5'-triphosphate,3'-diphosphate diphosphatase | Guanosine 3'-diphosphate 5'-triphosphate + H2O => H+ + Phosphate + Guanosine 3',5'-bis(diphosphate) | cytosol | 3.6.1.40 | WP_065970798.1 | -
Guanosine-3',5'-bis(diphosphate) 3'-diphosphatase | H2O + Guanosine 3',5'-bis(diphosphate) => GDP + Diphosphate | cytosol | 3.1.7.2 | WP_083996012.1 | -
Hydroxymethylpyrimidine kinase (ATP) | 4-Amino-5-hydroxymethyl-2-methylpyrimidine + ATP => 4-Amino-2-methyl-5-phosphomethylpyrimidine + ADP + H+ | cytosol | 2.7.1.49 | WP_065969043.1 or WP_083995647.1 | -
1-hydroxy-2-methyl-2-(E)-butenyl 4-diphosphate reductase (ipdp) | H+ + 1-hydroxy-2-methyl-2-(E)-butenyl 4-diphosphate + NADH => H2O + Isopentenyl diphosphate + NAD+ | cytosol | 1.17.1.2 | WP_065971589.1 or WP_065971606.1 | -
Lipoyl(octanoyl) transferase | H+ + Octanoyl-ACP (n-C8:0ACP) => Acyl carrier protein + Octanoate (protein bound) | cytosol | - | WP_065969147.1 | -
3-methyl-2-oxobutanoate hydroxymethyltransferase | 3-Methyl-2-oxobutanoate + H2O + 5,10-Methylenetetrahydrofolate => 2-Dehydropantoate + 5,6,7,8-Tetrahydrofolate | cytosol | 2.1.2.11 | WP_065971130.1 | -
2-dehydropantoate 2-reductase | 2-Dehydropantoate + H+ + NADPH => NADP+ + (R)-Pantoate | cytosol | 1.1.1.169 | WP_065968770.1 | -
NAD diphosphatase | H2O + NAD+ => AMP + 2 H+ + NMN | cytosol | 3.6.1.9 | WP_065969385.1 | -
Nicotinamide-nucleotide adenylyltransferase | ATP + H+ + NMN => NAD+ + Diphosphate | cytosol | 2.7.7.18 | WP_083996257.1 | -
NAD kinase | ATP + NAD+ => ADP + H+ + NADP+ | cytosol | 2.7.1.23 | WP_065972227.1 | -
NAD synthase (nh3) | ATP + Deamino-NAD+ + Ammonium => AMP + H+ + NAD+ + Diphosphate | cytosol | 6.3.1.5 | WP_065970631.1 or WP_065971100.1 | -
Nmn hydrolysis | H2O + NMN => Phosphate + N Ribosylnicotinamide C11H15N2O5 | extracellular space | 3.1.3.5 | WP_065972073.1 | -
Nicotinamidase | H2O + Nicotinamide => Nicotinate + Ammonium | cytosol | 3.5.1.19 | WP_065970023.1 | -
Octanoate non-lipoylated apo domain ligase | ATP + H+ + Octanoate (n-C8:0) => AMP + Octanoate (protein bound) + Diphosphate | cytosol | - | WP_065970991.1 | -
Tyrosine lyase | S-Adenosyl-L-methionine + NADPH + L-Tyrosine => P-Cresol + 5'-Deoxyadenosine + Dehydroglycine + H+ + L-Methionine + NADP+ | cytosol | 4.1.99.19 | WP_065970071.1 | -

Genes: WP_065970658.1, WP_065969632.1, WP_065971729.1, WP_065971730.1, WP_065971696.1, WP_065971731.1, WP_065970305.1, WP_065970127.1, WP_065969835.1, WP_065970320.1, WP_065971132.1, WP_065971222.1, WP_083996054.1, WP_083996040.1, WP_083995774.1, WP_083996071.1, WP_065968797.1, WP_065970440.1, WP_065970443.1, WP_065969018.1, WP_065969165.1, WP_065969157.1, WP_065971331.1, WP_065970295.1, WP_083995754.1, WP_065971935.1, WP_065968759.1, WP_065971551.1, WP_065968674.1, WP_065970795.1, WP_083996313.1, WP_065971589.1, WP_065971606.1, WP_065969733.1, WP_065969779.1, WP_065971425.1, WP_065971854.1, WP_065971557.1, WP_065968816.1, WP_065968770.1, WP_065972152.1, WP_065972211.1, WP_065969390.1, WP_065971681.1, WP_065968687.1, WP_083995641.1, WP_065971593.1, WP_083995667.1, WP_065969044.1, WP_065971457.1, WP_065968771.1, WP_065969326.1, WP_065970552.1, WP_065972026.1, WP_065971669.1, WP_065969389.1, WP_065972210.1, WP_065970798.1, WP_065968946.1, WP_065972087.1, WP_065970213.1, WP_065969043.1, WP_083995647.1, WP_065971128.1, WP_065968639.1, WP_065969931.1, WP_065971803.1, WP_065971804.1, WP_083996081.1, WP_065971805.1, WP_065969147.1, WP_065969148.1, WP_065971072.1, WP_065971070.1, WP_065970446.1, WP_065971130.1, WP_065971390.1, WP_065970447.1, WP_065971473.1, WP_083995838.1, WP_065969385.1, WP_065972227.1, WP_065970631.1, WP_065971100.1, WP_083996257.1, WP_065972073.1, WP_065970023.1, WP_065970625.1, WP_065971600.1, WP_065970991.1, WP_065972169.1, WP_065969158.1, WP_065970120.1, WP_065971131.1, WP_065970185.1, WP_065971212.1, WP_065971711.1, WP_065970149.1, WP_065968644.1, WP_083996012.1, WP_065971332.1, WP_065971459.1, WP_065971497.1, WP_083996224.1, WP_065970292.1, WP_065970301.1, WP_065968686.1, WP_065972039.1, WP_065970288.1, WP_065971603.1, WP_065970071.1, WP_065969446.1, WP_065972150.1, WP_065969913.1, WP_065971351.1